Organism: Nicotiana tomentosiformis
Source: PlantRegMap

Genes with the motif in their promoter (1009):
LOC104118061 LOC104094323 LOC104103031 LOC104086085 LOC104118967 LOC104107283 LOC104116096 LOC104118506 LOC104108141 LOC104091108 LOC104121544 LOC104092259 LOC104120791 LOC104089457 LOC104090051 LOC104094860 LOC104092508 LOC104117352 LOC104103746 LOC104093057 LOC104118234 LOC104088247 LOC104091994 LOC104117423 LOC104115445
LOC104089592 LOC104115868 LOC104115312 LOC104098655 LOC104094700 LOC104114302 LOC104120429 LOC104116900 LOC104102592 LOC104118959 LOC104093428 LOC104120080 LOC104113718 LOC104087686 LOC104111734 LOC104118572 LOC104089794 TRNAV-AAC LOC104091482 LOC104118111 LOC104108595 LOC104118735 LOC104109977 LOC104087545 LOC104113666
LOC104111612 LOC104091443 LOC104103865 LOC104117578 LOC104118492 LOC104117159 LOC104086119 LOC104089813 LOC104095394 LOC104095791 LOC104110096 LOC104119000 LOC104111053 LOC104115613 LOC104092842 LOC104097655 LOC104120793 LOC104087645 LOC104084669 LOC104099160 LOC104117819 LOC104098538 LOC104096677 LOC104110181 LOC104100590
TRNAC-GCA LOC104086239 LOC104094426 LOC104099551 LOC104103216 LOC104109055 LOC104085123 LOC104089580 LOC104091410 LOC104085049 LOC104114272 LOC104115482 LOC104096536 LOC104107800 LOC104098164 LOC104092631 LOC104103115 LOC104107774 LOC104112832 LOC104098960 LOC104095470 LOC104102593 LOC104114703 LOC104110027 LOC104111869
LOC104101985 LOC104113873 LOC104097844 LOC104119172 LOC104116467 LOC104087335 TRNAK-UUU LOC104085263 LOC104089566 LOC104085944 LOC104120403 LOC104104661 LOC104093396 LOC104118502 LOC104109845 LOC104118307 LOC104108483 LOC104095246 LOC104089621 LOC104118011 LOC104104494 LOC104091650 LOC104086283 LOC104113028 LOC104087371
LOC104102894 LOC104106247 LOC104105616 LOC104115269 LOC104121400 LOC104107997 LOC104109126 LOC104098834 LOC104092960 LOC104112387 LOC104089564 LOC104121139 LOC104104132 LOC104092361 LOC104089023 LOC104098716 LOC104114550 LOC104089051 LOC104084567 LOC104107085 LOC104091326 LOC104085104 LOC104092025 LOC104115871 LOC104094017
LOC104095730 LOC104085751 LOC104104213 LOC104096464 LOC104109774 LOC104116017 LOC104120181 LOC104088055 LOC104112567 LOC104106161 LOC104105764 LOC104086261 LOC104104087 LOC104086632 LOC104116764 LOC104103387 LOC104105288 LOC104090489 LOC104114768 LOC104106992 LOC104095663 LOC104110000 LOC104115653 LOC104101204 LOC104087591
LOC104087737 LOC104103933 LOC104117096 LOC104102125 LOC104085626 LOC104094108 LOC104119316 LOC104097155 LOC104102674 LOC104114300 LOC104119919 LOC104101965 LOC104090475 LOC104096799 LOC104119837 LOC104095631 LOC104099839 LOC104118585 LOC104108186 LOC104087334 LOC104094764 LOC104093940 LOC104110499 LOC104086935 LOC104114286
LOC104114869 LOC104095685 LOC104107812 LOC104092651 LOC104108148 LOC104116702 LOC104105719 LOC104105352 LOC104111517 LOC104098944 LOC104120834 LOC104086179 LOC104101107 LOC104092222 LOC104103876 LOC104110679 LOC104084772 LOC104113773 LOC104092126 LOC104085970 LOC104099594 LOC104102718 LOC104119452 LOC104111436 LOC104089376
LOC104099496 LOC104088266 LOC104102473 LOC104115951 LOC104110146 LOC104087979 LOC104107472 LOC104116956 LOC104089863 LOC104115843 LOC104095440 LOC104096286 LOC104098458 LOC104111310 LOC104097226 LOC104093031 LOC104112769 LOC104110496 LOC104088667 LOC104115901 LOC104106601 LOC104100247 LOC104091990 LOC104094727 LOC104101662
LOC104119582 LOC104116246 LOC104089962 LOC104096541 LOC104091747 LOC104109604 LOC104117020 LOC104116047 LOC104086438 LOC104085102 LOC104089492 LOC104098273 LOC104112159 LOC104091453 LOC104096646 LOC104107519 LOC104112032 LOC104105617 LOC104098314 LOC104092310 LOC104102827 LOC104097992 LOC104116272 LOC104102413 LOC104087784
LOC104120964 LOC104102362 LOC104116411 LOC104096864 LOC104103303 LOC104100560 LOC104118701 LOC104093375 LOC104109928 LOC104093017 LOC104095456 LOC104095747 LOC104084833 LOC104117121 LOC104114408 LOC104116968 LOC104115252 LOC104088568 LOC104121090 LOC104113507 LOC104107204 LOC104110835 LOC104110174 LOC104093465 LOC104105354
LOC104098140 LOC104094676 LOC104116279 LOC104087551 LOC104095968 LOC104092675 LOC104117841 LOC104093560 LOC104115896 LOC104116911 LOC104117932 LOC104104849 LOC104094573 LOC104102796 LOC104121164 LOC104095257 LOC104103961 LOC104093857 LOC104092238 LOC104093439 LOC104088346 LOC104110780 LOC104089072 LOC104109213 LOC104116737
LOC104105330 LOC104100861 LOC104107628 LOC104091243 LOC104108525 LOC104110053 LOC104091642 LOC104117419 LOC104096086 LOC104093683 LOC104088032 LOC104107621 LOC104089577 LOC104117216 LOC104085535 LOC104105838 LOC104108397 LOC104096948 LOC104117844 LOC104117187 LOC104109084 LOC104095045 LOC104094807 LOC104107177 LOC104120221
LOC104117843 LOC104097146 LOC104094260 LOC104113497 LOC104117341 LOC104106275 LOC104102031 LOC104104895 LOC104098275 LOC104090304 LOC104105692 LOC104089233 LOC104096626 LOC104093206 LOC104090973 LOC104110924 LOC104116695 LOC104094379 LOC104107654 LOC104098125 LOC104107006 LOC104121605 LOC104110622 LOC104112944 LOC104093097
LOC104101858 LOC104114952 LOC104090968 LOC104087433 LOC104089957 LOC104105671 LOC104087453 LOC104099200 LOC104099895 LOC104107225 LOC104117749 LOC104112107 LOC104112985 LOC104105535 LOC104115617 LOC104117767 LOC104094572 LOC104090311 LOC104106090 LOC104099831 LOC104107957 LOC104085101 LOC104117241 LOC104090677 LOC104086133
LOC104095303 LOC104100898 LOC104111967 LOC104086117 LOC104085388 LOC104095134 LOC104108290 LOC104086700 LOC104101765 LOC104096838 LOC104117118 LOC104116421 LOC104091224 LOC104106749 LOC104121168 LOC104085340 LOC104094191 LOC104097640 LOC104097196 LOC104120544 LOC104099985 LOC104095088 LOC104095952 LOC104089504 LOC104103949
LOC104112462 LOC104105709 LOC104118575 LOC104118165 LOC104112019 LOC104100314 LOC104097589 LOC104095983 LOC104104302 LOC104107582 LOC104102818 LOC104108563 LOC104090187 LOC104115706 LOC104103858 LOC104090439 LOC104113309 LOC104104475 LOC104110861 LOC104090110 LOC104111782 LOC104105027 LOC104093346 LOC104119343 LOC104103916
LOC104097752 LOC104115182 LOC104105210 LOC104116636 LOC104092423 LOC104093447 LOC104096053 LOC104098345 LOC104090174 LOC104101623 LOC104095997 LOC104096073 LOC104098961 LOC104121073 LOC104088297 LOC104112463 LOC104101147 LOC104112288 LOC104091424 LOC104092962 LOC104089757 LOC104088572 LOC104116441 LOC104114763 LOC104107086
LOC104121616 LOC104121686 LOC104094113 LOC104104876 LOC104119238 LOC104119905 LOC104119727 LOC104098903 LOC104119812 LOC104088598 TRNAS-GCU LOC104085265 LOC104115031 LOC104106807 LOC104116571 LOC104103570 LOC104089824 LOC104097626 LOC104098004 LOC104103071 LOC104085372 LOC104118214 LOC104100148 LOC104086623 LOC104114420
LOC104090609 TRNAV-CAC LOC104093798 LOC104096997 LOC104088004 LOC104110683 LOC104087151 LOC104104088 LOC104089188 LOC104115171 LOC104101255 LOC104118639 LOC104095930 LOC104113665 LOC104111987 LOC104109542 LOC104096648 LOC104092157 LOC104111606 LOC104116693 LOC104102118 LOC104095630 LOC104093395 LOC104104882 LOC104106859
LOC104103052 LOC104116727 LOC104098635 LOC104110824 LOC104104697 LOC104090529 LOC104110486 LOC104093025 LOC104106526 LOC104102761 LOC104089711 LOC104114314 LOC104101136 LOC104109359 LOC104120297 LOC104108309 LOC104120365 LOC104108292 LOC104114815 LOC104099661 LOC104093906 LOC104109658 LOC104109318 LOC104094030 LOC104119109
LOC104102755 LOC104096167 LOC104102049 LOC104104471 LOC104116362 LOC104104323 LOC104115908 LOC104100585 LOC104103090 LOC104103936 LOC104094719 LOC104104413 LOC104116987 LOC104097503 LOC104115380 LOC104094953 LOC104091709 LOC104115635 LOC104085865 LOC104117432 LOC104085379 LOC104087881 LOC104116151 LOC104093065 LOC104119037
LOC104116881 LOC104085630 LOC104118629 LOC104102277 LOC104100355 LOC104114024 LOC104090130 LOC104119421 LOC104114218 LOC104120980 LOC104099193 LOC104111332 LOC104118753 LOC104119813 LOC104119119 LOC104111559 LOC104120560 LOC104095702 LOC104109106 LOC104094477 LOC104098220 LOC104090196 LOC104119890 LOC104120632 LOC104096359
LOC104113577 LOC104120968 LOC104105019 LOC104100982 LOC104089687 LOC104091613 LOC104096261 LOC104106723 LOC104113047 LOC104109058 LOC104112775 LOC104097150 LOC104095811 LOC104086429 LOC104108636 LOC104099838 LOC104104896 LOC104105565 LOC104084521 LOC104104528 LOC104094182 LOC104120529 LOC104092594 LOC104096501 LOC104107855
LOC104098983 LOC104108340 LOC104085320 LOC104116036 LOC104118340 LOC104088751 LOC104096557 LOC104115752 LOC104117470 LOC104112720 LOC104108990 LOC104110231 LOC104085010 LOC104096241 LOC104121311 LOC104097355 LOC104087973 LOC104104724 LOC104094330 LOC104087713 LOC104097086 LOC104090506 LOC104105766 LOC104087838 LOC104100957
LOC104109792 LOC104102268 LOC104118749 LOC104117641 LOC104091469 LOC104110450 LOC104086416 LOC104095232 LOC104104312 LOC104098028 LOC104086159 LOC104106460 LOC104095069 LOC104118614 LOC104116111 LOC104098510 LOC104109537 LOC104094668 LOC104120958 LOC104117839 LOC104112344 LOC104112186 LOC104120223 LOC104095024 LOC104115366
LOC104112286 LOC104084472 LOC104088794 LOC104119538 LOC104105873 LOC104093775 LOC104085043 LOC104108256 LOC104101386 LOC104086903 LOC104089645 LOC104109430 LOC104104792 LOC104117722 LOC104121706 TRNAP-AGG LOC104101754 LOC104115127 LOC104104913 LOC104101668 LOC104091603 LOC104118059 LOC104104695 LOC104103375 LOC104108954
LOC104085439 LOC104110705 LOC104085326 LOC104105754 LOC104108362 LOC104099874 LOC104091425 LOC104101077 LOC104110350 LOC104105171 LOC104109626 LOC104089718 LOC104114982 LOC104090426 LOC104097011 LOC104120137 LOC104096856 LOC104121585 LOC104099150 LOC104108583 LOC104120957 LOC104086913 TRNAN-GUU LOC104097049 LOC104087907
LOC104095953 LOC104118152 LOC104108432 LOC104114701 LOC104098240 LOC104119483 LOC104094898 LOC104117756 LOC104100227 LOC104086873 LOC104103588 LOC104116054 LOC104119110 LOC104108151 LOC104097044 LOC104116168 LOC104095889 LOC104087303 LOC104100321 LOC104116400 LOC104114649 LOC104101608 LOC104114749 LOC104114306 LOC104114692
LOC104118266 LOC104114586 LOC104106101 LOC104096153 LOC104116965 LOC104086347 LOC104120085 LOC104119507 LOC104107697 LOC104119303 LOC104086452 LOC104106991 LOC104098709 LOC104093865 LOC104090253 LOC104085008 LOC104102753 LOC104114155 LOC104103434 LOC104103657 LOC104106580 LOC104115200 LOC104120644 LOC104112270 LOC104110374
LOC104111402 LOC104114334 LOC104089732 LOC104097352 LOC104110728 LOC104093183 LOC104109037 LOC104099580 LOC104119515 LOC104094387 LOC104086485 LOC104085660 LOC104087332 LOC104089356 LOC104099034 LOC104108865 LOC104091702 LOC104084894 LOC104117747 LOC104113621 LOC104098454 LOC104117311 LOC104097274 LOC104105580 LOC104101922
LOC104121639 LOC104087975 LOC104091663 LOC104108620 LOC104119116 LOC104102427 LOC104110223 LOC104107122 LOC104095950 LOC104103889 LOC104085711 LOC104118543 LOC104115134 TRNAF-GAA LOC104119959 LOC104107449 LOC104101351 LOC104104822 LOC104110338 LOC104116549 LOC104105451 LOC104114816 LOC104105232 LOC104088047 LOC104118799
LOC104096028 LOC104088979 LOC104084951 LOC104118987 LOC104116648 LOC104104165 LOC104086947 LOC104101607 LOC104085969 LOC104110657 LOC104106318 LOC104085214 LOC104094255 LOC104109758 LOC104087868 LOC104112114 LOC104084438 LOC104114979 LOC104116110 LOC104087806 LOC104097175 LOC104104032 LOC104111721 LOC104109128 LOC104111771
LOC104096163 LOC104120798 LOC104107761 LOC104114669 LOC104117771 LOC104106067 LOC104119731 LOC104095476 TRNAA-CGC LOC104091710 LOC104118812 LOC104085879 LOC104118653 LOC104106846 LOC104108726 LOC104095893 LOC104088188 LOC104108454 LOC104094652 LOC104106394 LOC104116925 LOC104108469 LOC104107170 LOC104087781 LOC104085608
LOC104092422 LOC104111908 LOC104085082 LOC104098486 LOC104117890 LOC104114968 LOC104113088 LOC104094079 LOC104112328 LOC104086445 LOC104119059 LOC104115562 LOC104110024 LOC104091086 LOC104114516 LOC104099535 LOC104110789 LOC104090801 LOC104121662 LOC104092712 LOC104116476 LOC104114638 LOC104115576 LOC104116275 LOC104091555
LOC104101933 LOC104084789 LOC104119395 LOC104110005 LOC104118434 LOC104115658 LOC104088927 LOC104113767 LOC104100572 LOC104116175 LOC104116431 LOC104095385 LOC104099472 LOC104098801 LOC104101076 LOC104093570 LOC104104324 LOC104089531 LOC104088049 LOC104111136 LOC104097514 LOC104094332 LOC104093935 LOC104102000 LOC104119262
LOC104101322 LOC104120512 LOC104110569 LOC104115884 LOC104088113 LOC104100993 LOC104111197 LOC104101242 LOC104103846 LOC104119083 LOC104089881 LOC104108779 LOC104117039 LOC104099784 LOC104112712 LOC104113413 LOC104101641 LOC104105858 LOC104085246 LOC104114793 LOC104106637 LOC104086146 LOC104106292 LOC104089462 LOC104115829
LOC104100274 LOC104106485 LOC104097736 LOC104095949 LOC104117289 LOC104118274 LOC104110400 LOC104099197 LOC104120281 LOC104093304 LOC104103619 LOC104087538 LOC104112394 LOC104101290 LOC104091330 LOC104114470 LOC104110127 LOC104109376 LOC104092690 LOC104085089 LOC104101702 LOC104086026 LOC104111627 LOC104094137 LOC104097412
LOC104095046 LOC104089232 LOC104121039 LOC104095241 LOC104108889 LOC104120456 LOC104084674 LOC104106616 LOC104120821 LOC104100138 LOC104094734 LOC104085183 LOC104098535 LOC104096752 LOC104100921 LOC104102368 LOC104089123 LOC104112370 LOC104095351 LOC104111014 LOC104108919 TRNAQ-UUG LOC104121458 LOC104103501 LOC104094831
LOC104086061 LOC104113837 LOC104110492 LOC104092566 LOC104103298 LOC104110803 LOC104085157 LOC104092491 LOC104113305

Regulon: LOC104090027 targets
